Flagellar assembly - Lelliottia jeotgali
KEGG pathway lef02040
Organism: Lelliottia jeotgali (Prokaryotes > Bacteria > Enterobacteria > Lelliottia)
Projected from a reference pathway through KEGG orthologs, so not all of it need apply to this organism.
Class: Cellular Processes > Cell motility

Genes
LJPFL01_0277: Flagellar hook-basal body complex protein FliE [K02408]
LJPFL01_2577: Flagellar hook-basal body complex protein FliE [K02408]
LJPFL01_0278: Flagellar M-ring protein FliF [K02409]
LJPFL01_2578: Flagellar M-ring protein FliF [K02409]
LJPFL01_0279: Flagellar motor switch protein FliG [K02410]
LJPFL01_2579: Flagellar motor switch protein FliG [K02410]
LJPFL01_0280: Flagellar assembly protein FliH [K02411]
LJPFL01_2580: Flagellar assembly protein FliH [K02411]
LJPFL01_0281: Flagellum-specific ATP synthase FliI [K02412; EC 7.4.2.8]
LJPFL01_2581: Flagellum-specific ATP synthase FliI [K02412; EC 7.4.2.8]
LJPFL01_2582: Flagellar protein FliJ [K02413]
LJPFL01_0315: Flagellar hook-length control protein FliK [K02414]
LJPFL01_2583: Flagellar hook-length control protein FliK [K02414]
LJPFL01_0316: putative flagellar biogenesis protein, precursor [K02415]
LJPFL01_2584: Flagellar biosynthesis protein FliL [K02415]
LJPFL01_0275: Flagellar motor switch protein FliM [K02416]
LJPFL01_2585: Flagellar motor switch protein FliM [K02416]
LJPFL01_0274: Flagellar motor switch protein FliN [K02417]
LJPFL01_2586: Flagellar motor switch protein FliN [K02417]
LJPFL01_2587: Flagellar biosynthesis protein FliQ [K02418]
LJPFL01_0273: Flagellar biosynthesis protein FliP [K02419]
LJPFL01_2588: Flagellar biosynthesis protein FliP [K02419]
LJPFL01_0272: Flagellar biosynthesis protein FliQ [K02420]
LJPFL01_2589: Flagellar biosynthesis protein FliQ [K02420]
LJPFL01_0271: Flagellar biosynthesis protein FliR [K02421]
LJPFL01_2590: Flagellar biosynthesis protein FliR [K02421]
LJPFL01_2512: Flagellar protein FlhE [K03516]
LJPFL01_0269: Flagellar biosynthesis protein FlhA [K02400]
LJPFL01_2513: Flagellar biosynthesis protein FlhA [K02400]
LJPFL01_0270: Flagellar biosynthesis protein FlhB [K02401]
LJPFL01_2514: Flagellar biosynthesis protein FlhB [K02401]
LJPFL01_0294: Flagellar basal-body P-ring formation protein FlgA [K02386]
LJPFL01_1607: Flagellar basal-body P-ring formation protein FlgA [K02386]
LJPFL01_0295: Flagellar basal-body rod protein FlgB [K02387]
LJPFL01_1608: Flagellar basal-body rod protein FlgB [K02387]
LJPFL01_0296: Flagellar basal-body rod protein FlgC [K02388]
LJPFL01_1609: Flagellar basal-body rod protein FlgC [K02388]
LJPFL01_0297: Flagellar basal-body rod modification protein FlgD [K02389]
LJPFL01_1610: Flagellar basal-body rod modification protein FlgD [K02389]
LJPFL01_0298: Flagellar hook protein FlgE [K02390]
LJPFL01_1611: Flagellar hook protein FlgE [K02390]
LJPFL01_0299: Flagellar basal-body rod protein FlgF [K02391]
LJPFL01_1612: Flagellar basal-body rod protein FlgF [K02391]
LJPFL01_0300: Flagellar basal-body rod protein FlgG [K02392]
LJPFL01_1613: Flagellar basal-body rod protein FlgG [K02392]
LJPFL01_0301: Flagellar L-ring protein FlgH [K02393]
LJPFL01_1614: flagellar basal body L-ring protein [K02393]
LJPFL01_0302: Flagellar P-ring protein FlgI [K02394]
LJPFL01_1615: Flagellar P-ring protein FlgI [K02394]
LJPFL01_0303: Flagellar protein FlgJ (peptidoglycan hydrolase) [K02395]
LJPFL01_1616: Flagellar protein FlgJ (peptidoglycan hydrolase) [K02395]
LJPFL01_0304: Flagellar hook-associated protein FlgK [K02396]
LJPFL01_1617: Flagellar hook-associated protein FlgK [K02396]
LJPFL01_0305: Flagellar hook-associated protein FlgL [K02397]
LJPFL01_1618: Flagellar hook-associated protein FlgL [K02397]
LJPFL01_0311: Flagellin protein FlaA [K02406]
LJPFL01_2571: Flagellar biosynthesis protein FliC [K02406]
LJPFL01_0312: Flagellar hook-associated protein FliD [K02407]
LJPFL01_2572: Flagellar hook-associated protein FliD [K02407]
LJPFL01_0313: Flagellar biosynthesis protein FliS [K02422]
LJPFL01_2573: Flagellar biosynthesis protein FliS [K02422]
LJPFL01_2574: Flagellar biosynthesis protein FliT [K02423]
LJPFL01_0318: Flagellar motor rotation protein MotA [K02556]
LJPFL01_2534: Flagellar motor rotation protein MotA [K02556]
LJPFL01_0319: Flagellar motor rotation protein MotB [K02557]
LJPFL01_2533: Flagellar motor rotation protein MotB [K02557]
LJPFL01_0293: hypothetical protein [K02398]
LJPFL01_1606: Negative regulator of flagellin synthesis FlgM [K02398]
LJPFL01_0292: hypothetical protein [K02399]
LJPFL01_1605: Flagellar biosynthesis protein FlgN [K02399]
LJPFL01_2568: Cystine ABC transporter, periplasmic cystine-binding protein FliY [K02424]
LJPFL01_2569: Flagellar biosynthesis protein FliZ [K02425]
LJPFL01_3571: RNA polymerase sigma factor RpoD [K03086]
LJPFL01_2536: Flagellar transcriptional activator FlhD [K02403]
LJPFL01_2535: Flagellar transcriptional activator FlhC [K02402]
LJPFL01_3741: RNA polymerase factor sigma-54 [K03092]
LJPFL01_0317: RNA polymerase sigma factor for flagellar operon [K02405]
LJPFL01_2570: RNA polymerase sigma factor for flagellar operon [K02405]
